2742142.6 (emmamglass/ProbioticsAndWomensHealth): Pantothenate and CoA biosynthesis
Organism: Staphylococcus singaporensis
14 reactions and 16 genes.
The model file names no subsystems; reactions are grouped by the subsystem or pathway that their identifiers have in BiGG, VMH, KEGG or MetaCyc, so a group may be only a fragment of its pathway.
The model names genes by KEGG entries, such as suh:SAMSHR1132_18960. These are probably homologs, not this organism's own genes.

1. CoA:apo-[acyl-carrier-protein] pantetheinephosphotransferase (rxn06023_c), EC 2.7.8.-, 2.7.8.7
   CoA + apo-ACP ⇌ Adenosine 3-5-bisphosphate + ACP  (cytosol)
   Genes: suh:SAMSHR1132_18960 or scar:DWB96_00655

2. ATP:pantothenate 4'-phosphotransferase (rxn02128_c), EC 2.7.1.33, 2.7.1.34
   Pantetheine + ATP ⇌ Phosphopantetheine + ADP + H+  (cytosol)
   Genes: suh:SAMSHR1132_19530

3. Pantetheine-Phosphate Adenylyltransferase (rxn32643_c), EC 2.7.7.3
   ATP + Phosphopantetheine → Dephospho-CoA + PPi  (cytosol)
   Genes: sau:SA0973

4. Dephospho-CoA nucleotidohydrolase (rxn02176_c), EC 3.6.1.9
   H2O + Dephospho-CoA ⇌ AMP + 2 H+ + Phosphopantetheine  (cytosol)
   Genes: dao:Desac_2617

5. Dephospho-Coa Kinase (rxn33067_c), EC 2.7.1.24
   ATP + Dephospho-CoA → ADP + CoA + H+  (cytosol)
   Genes: suh:SAMSHR1132_15190

6. ATP:pantothenate 4'-phosphotransferase (rxn12510_c), EC 2.7.1.33
   PAN + ATP ⇌ 4-phosphopantothenate + ADP + H+  (cytosol)
   Genes: suh:SAMSHR1132_19530

7. (R)-4'-Phosphopantothenate:L-Cysteine Ligase (rxn09177_c), EC 6.3.2.5
   4-phosphopantothenate + CTP + L-Cysteine → PPi + CMP + 2 H+ + (R)-4'-Phosphopantothenoyl-L-cysteine  (cytosol)
   Genes: suh:SAMSHR1132_10520

8. ATP:pantothenate 4'-phosphotransferase (rxn03047_c), EC 2.7.1.33
   N-Pantothenoylcysteine + ATP ⇌ (R)-4'-Phosphopantothenoyl-L-cysteine + ADP + H+  (cytosol)
   Genes: suh:SAMSHR1132_19530

9. N-[(R)-4'-Phosphopantothenoyl]-L-cysteine carboxy-lyase (rxn02341_c), EC 4.1.1.36
   (R)-4'-Phosphopantothenoyl-L-cysteine + H+ → CO2 + Phosphopantetheine  (cytosol)
   Genes: suv:SAVC_08335 or suh:SAMSHR1132_10520

10. (R)-Pantoate:NADP+ 2-oxidoreductase (rxn37906_c), EC 1.1.1.169
   Pantoate + NADP ⇌ 2-Dehydropantoate + NADPH + H+  (cytosol)
   Genes: suh:SAMSHR1132_22710 or saun:SAKOR_02593

11. 3-CH3-2-OXOBUTANOATE-OH-CH3-XFER-RXN (rxn30578_c), EC 2.1.2.11
   H2O + 3-Methyl-2-oxobutanoate + 5-10-Methylenetetrahydrofolate ⇌ Tetrahydrofolate + 2-Dehydropantoate  (cytosol)
   Genes: suz:MS7_2604

12. Acetolactate Synthase (rxn33164_c), EC 2.2.1.6
   2 Pyruvate + H+ → ALCTT + CO2  (cytosol)
   Genes: sar:SAR2297 or sau:SA1860 or suh:SAMSHR1132_18760

13. 2,3-Dihydroxy-3-Methylbutanoate:Nadp+ Oxidoreductase (Isomerizing) (rxn33637_c), EC 1.1.1.86
   NADPH + H+ + ALCTT ⇌ 2,3-Dihydroxy-isovalerate + NADP  (cytosol)
   Genes: suh:SAMSHR1132_18780

14. 2,3-Dihydroxy-3-methylbutanoate hydro-lyase (rxn32553_c), EC 4.2.1.9
   2,3-Dihydroxy-isovalerate → H2O + 3-Methyl-2-oxobutanoate  (cytosol)
   Genes: suh:SAMSHR1132_18750

Genes: suh:SAMSHR1132_18960, scar:DWB96_00655, suh:SAMSHR1132_19530, sau:SA0973, suh:SAMSHR1132_22710, saun:SAKOR_02593, sar:SAR2297, sau:SA1860, suh:SAMSHR1132_18760, dao:Desac_2617, suv:SAVC_08335, suh:SAMSHR1132_10520, suz:MS7_2604, suh:SAMSHR1132_18780, suh:SAMSHR1132_18750, suh:SAMSHR1132_15190